Lipoprotein biosynthesis (diacylglyceryl transfer) in Komagataeibacter rhaeticus

Class: Protein modification. Proteins placed by automatic annotation (unreviewed entries).

Member: phosphatidylglycerol--prolipoprotein diacylglyceryl transferase (EC 2.5.1.145). Genes: lgt (GWK63_01780, A0A181C7B5)
  L-cysteinyl-[prolipoprotein] + a 1,2-diacyl-sn-glycero-3-phospho-(1'-sn-glycerol) = an S-1,2-diacyl-sn-glyceryl-L-cysteinyl-[prolipoprotein] + sn-glycerol 1-phosphate + H(+) [RHEA:56712]
